CTP biosynthesis via salvage pathway in Ardeotis kori

Class: Pyrimidine metabolism. Proteins placed by automatic annotation (unreviewed entries).

Sub-pathway: CTP from cytidine
Step 1 of 3: uridine/cytidine kinase (EC 2.7.1.48). Genes: Uck1 (ARDKOR_R04066, A0A7K8LE14), Uckl1_0 (ARDKOR_R12638, A0A7K8LI75)
  uridine + ATP = UMP + ADP + H(+) [RHEA:16825]
  cytidine + ATP = CMP + ADP + H(+) [RHEA:24674]
Step 1 of 3: uridine/cytidine kinase (EC 2.7.1.48). Genes: Uck2 (ARDKOR_R06244, A0A7K8KY53)
  cytidine + ATP = CMP + ADP + H(+) [RHEA:24674]
  uridine + ATP = UMP + ADP + H(+) [RHEA:16825]
